L-tryptophan biosynthesis in Bizionia myxarmorum

Class: Amino-acid biosynthesis. Proteins placed by automatic annotation (unreviewed entries).

Sub-pathway: L-tryptophan from chorismate
Step 2 of 5: anthranilate phosphoribosyltransferase (EC 2.4.2.18). Genes: trpD (ES674_12970, A0A5D0R430)
  N-(5-phospho-beta-D-ribosyl)anthranilate + diphosphate = 5-phospho-alpha-D-ribose 1-diphosphate + anthranilate [RHEA:11768]
Step 3 of 5: phosphoribosylanthranilate isomerase (EC 5.3.1.24). Genes: trpF (ES674_12980, A0A5D0R2J1)
  N-(5-phospho-beta-D-ribosyl)anthranilate = 1-(2-carboxyphenylamino)-1-deoxy-D-ribulose 5-phosphate [RHEA:21540]
Step 4 of 5: indole-3-glycerol-phosphate synthase (EC 4.1.1.48). Genes: trpC (ES674_12975, A0A5D0R4E0)
  1-(2-carboxyphenylamino)-1-deoxy-D-ribulose 5-phosphate + H(+) = (1S,2R)-1-C-(indol-3-yl)glycerol 3-phosphate + CO2 + H2O [RHEA:23476]
Step 5 of 5: tryptophan synthase (EC 4.2.1.20). Genes: trpA (ES674_12990, A0A5D0R3W2), trpB (ES674_12985, A0A5D0R502)
  (1S,2R)-1-C-(indol-3-yl)glycerol 3-phosphate + L-serine = D-glyceraldehyde 3-phosphate + L-tryptophan + H2O [RHEA:10532]
